Amino acids and related molecules in Muricauda ruestringensis DSM 13258
Subsystem of EMBL GEMs Muricauda ruestringensis DSM 13258, a genome-scale metabolic model of Muricauda ruestringensis DSM 13258. It holds 9 reactions and 6 genes.
The model file names no subsystems; reactions are grouped by the subsystem or pathway that their identifiers have in BiGG, VMH, KEGG or MetaCyc, so a group may be only a fragment of its pathway.

- L-Glutamine + 5-[(5-phospho-1-deoxyribulos-1-ylamino)methylideneamino]-1-(5-phosphoribosyl)imidazole-4-carboxamide -> 5-Amino-1-(5-Phospho-D-ribosyl)imidazole-4-carboxamide + D-erythro-1-(Imidazol-4-yl)glycerol 3-phosphate + L-Glutamate + 2 H+ in the cytosol. Imidazole glycerol 3 phosphate synthase (EC 2.4.2.-, 4.1.3.-, 4.3.2.), encoded by WP_014034420.1.
- L-Glutamate + 3-(Imidazol-4-yl)-2-oxopropyl phosphate -> 2-Oxoglutarate + H+ + L-Histidinol phosphate in the cytosol. Histidinol phosphate transaminase (EC 2.6.1.9), encoded by WP_014033143.1.
- H2O + 4-Imidazolone-5-propanoate -> N-Formimidoyl-L-glutamate in the cytosol. Imidazolonepropionase (EC 3.5.2, 3.5.2.7), encoded by WP_014033047.1.
- Coenzyme A + Nicotinamide adenine dinucleotide + S Methylmalonate semialdehyde -> CO2 + Nicotinamide adenine dinucleotide - reduced + Propanoyl-CoA in the cytosol. Methylmalonate semialdehyde dehydrogenase  acylating, no gene assigned.
- H+ + H2O + 1-(5-Phosphoribosyl)-AMP -> 1-(5-Phosphoribosyl)-5-[(5-phosphoribosylamino)methylideneamino]imidazole-4-carboxamide in the cytosol. Phosphoribosyl AMP cyclohydrolase (EC 3.5.4.19), encoded by WP_014034421.1.
- O-Succinyl-L-homoserine + Methanethiol -> H+ + L-Methionine + Succinate in the cytosol. O succinylhomoserine lyase  methanethiol (EC 4.2.99.9), no gene assigned.
- Hydrogen peroxide + L-Methionine -> H2O + L Methionine S oxide in the cytosol. L methionine S oxide reductase  H2O2, encoded by WP_014034360.1.
- Reduced thioredoxin + L Methionine S oxide -> H2O + L-Methionine + Oxidized thioredoxin in the cytosol. L methionine S oxide reductase  trdrd (EC 1.8.4.13, 1.8.4.14), encoded by WP_014034360.1.
- L-Cysteine + H2O -> H+ + Hydrogen sulfide + Ammonium + Pyruvate in the cytosol. Tryptophanase  L cysteine (EC 4.4.1.1, 4.4.1.28, 4.4.1.8), encoded by WP_041801344.1.